RNA degradation - Fervidobacterium thailandense
KEGG pathway fthl03018
Organism: Fervidobacterium thailandense (Prokaryotes > Bacteria > Thermotogota > Fervidobacterium)
Projected from a reference pathway through KEGG orthologs, so not all of it need apply to this organism.
Only part of this genome's gene assignments is listed here.
Class: Genetic Information Processing > Folding, sorting and degradation

The correct processing, quality control and turnover of cellular RNA molecules are critical to many aspects in the expression of genetic information. In eukaryotes, two major pathways of mRNA decay exist and both pathways are initiated by poly(A) shortening of the mRNA. In the 5' to 3' pathway, this is followed by decapping which then permits the 5' to 3' exonucleolytic degradation of transcripts. In the 3' to 5' pathway, the exosome, a large multisubunit complex, plays a key role. The exosome exists in archaeal cells, too. In bacteria, endoribonuclease E, a key enzyme involved in RNA decay and processing, organizes a protein complex called degradosome. RNase E or R interacts with the phosphate-dependent exoribonuclease polynucleotide phosphorylase, DEAD-box helicases, and additional factors in the RNA-degrading complex.

## Genes
* pfkA (U0O82_05890): 6-phosphofructokinase 1 [K00850; EC 2.7.1.11]
* eno (U0O82_03920): enolase 1/2/3 [K01689; EC 4.2.1.11]
* rho (U0O82_00390): transcription termination factor Rho [K03628]
* hfq (U0O82_04740): host factor-I protein [K03666]
* dnaK (U0O82_01900): molecular chaperone DnaK [K04043]
* groL (U0O82_05095): chaperonin GroEL [K04077; EC 5.6.1.7]
* rnr (U0O82_03795): ribonuclease R [K12573; EC 3.1.13.1]
* rny (U0O82_02210): ribonucrease Y [K18682; EC 3.1.-.-]
